MapMan bin: RNA biosynthesis > RNA polymerase II-dependent transcription > transcription elongation > SPT6-IWS1 transcription elongation complex > component SPT6
Species: Chara braunii
Database: MapMan bin assignment (PLAZA 5.0)
Identifier: 15.3.5.4.1
Parent bin: RNA biosynthesis > RNA polymerase II-dependent transcription > transcription elongation > SPT6-IWS1 transcription elongation complex

Genes assigned to this bin (2):
- CBR_g876
- CBR_g879
